Cytoskeleton organisation > plastid movement > WEB1-PMI2 actin filament reorganisation complex
Dioscorea dumetorum, MapMan bin assignment (PLAZA 5.0)

Identifier: 20.5.7
Parent bin: Cytoskeleton organisation > plastid movement
Child terms with annotated genes: Cytoskeleton organisation > plastid movement > WEB1-PMI2 actin filament reorganisation complex > component WEB1 (3)

Cytoskeleton organisation > plastid movement > WEB1-PMI2 actin filament reorganisation complex > component WEB1 (3):
- DDU486G0097
- DDU046G0032
- DDU544G0078
